EMBL GEMs Maritalea myrionectae DSM 19524: Alanine and Aspartate Metabolism
Organism: Maritalea myrionectae DSM 19524
6 reactions and 9 genes.
The model file names no subsystems; reactions are grouped by the subsystem or pathway that their identifiers have in BiGG, VMH, KEGG or MetaCyc, so a group may be only a fragment of its pathway.

1. Alanine racemase, EC 5.1.1.1
   L-Alanine <=> D-Alanine  (cytosol)
   Genes: WP_027833391.1

2. D-Amino acid dehydrogenase, EC 1.4.99.1
   D-Alanine + FAD + H2O => FADH2 + Ammonium + Pyruvate  (cytosol)
   Genes: WP_027833466.1 or WP_027835556.1

3. L-alanine transaminase, EC 2.6.1.2
   2-Oxoglutarate + L-Alanine <=> L-Glutamate + Pyruvate  (cytosol)
   Genes: WP_027835446.1

4. Aspartate transaminase, EC 2.6.1.1
   2-Oxoglutarate + L-Aspartate <=> L-Glutamate + Oxaloacetate  (cytosol)
   Genes: WP_027833696.1 or WP_027834548.1 or WP_027835692.1 or WP_051213732.1

5. Asparagine synthetase, EC 6.3.1.1
   L-Aspartate + ATP + Ammonium => AMP + L-Asparagine + H+ + Diphosphate  (cytosol)

6. L-aspartate oxidase, EC 1.4.3.2
   L-Aspartate + H2O + O2 => Hydrogen peroxide + Ammonium + Oxaloacetate  (cytosol)
   Genes: WP_027835067.1

Genes: WP_027833391.1, WP_027835446.1, WP_027835067.1, WP_027833696.1, WP_027834548.1, WP_027835692.1, WP_051213732.1, WP_027833466.1, WP_027835556.1